A KEGG organism pathway
Organism: Chryseobacterium rhizoplanae (Prokaryotes > Bacteria > Bacteroidota > Chryseobacterium)
Genes are placed on KEGG's reference pathway by orthology. The organism may not use every step.

[Reaction sequence 1]
1) Pyruvate => (S)-2-Acetolactate. (S)-2-Acetolactate + CO2 <=> 2 Pyruvate (R00226, EC 2.2.1.6). Catalysed by acetolactate synthase I/II/III large subunit: ilvB (KB553_22490); acetolactate synthase I/III small subunit: KB553_22495.
2) (S)-2-Acetolactate <=> 3-Hydroxy-3-methyl-2-oxobutanoic acid (R05071, EC 1.1.1.86). Catalysed by ketol-acid reductoisomerase: ilvC (KB553_22500).
3) 3-Hydroxy-3-methyl-2-oxobutanoic acid <=> (R)-2,3-Dihydroxy-3-methylbutanoate. (R)-2,3-Dihydroxy-3-methylbutanoate + NADP+ <=> 3-Hydroxy-3-methyl-2-oxobutanoic acid + NADPH + H+ (R04440, EC 1.1.1.86). Catalysed by ketol-acid reductoisomerase: ilvC.
- Alternative to steps 2-3: (S)-2-Acetolactate => (R)-2,3-Dihydroxy-3-methylbutanoate. (R)-2,3-Dihydroxy-3-methylbutanoate + NADP+ <=> (S)-2-Acetolactate + NADPH + H+ (R04439, EC 1.1.1.86). Catalysed by ketol-acid reductoisomerase: ilvC.
4) (R)-2,3-Dihydroxy-3-methylbutanoate => 3-Methyl-2-oxobutanoic acid. (R)-2,3-Dihydroxy-3-methylbutanoate <=> 3-Methyl-2-oxobutanoic acid + H2O (R04441, EC 4.2.1.9). Catalysed by dihydroxy-acid dehydratase: ilvD (KB553_22485).
5) 3-Methyl-2-oxobutanoic acid => L-Valine. L-Valine + 2-Oxoglutarate <=> 3-Methyl-2-oxobutanoic acid + L-Glutamate (R01214, EC 2.6.1.42). Catalysed by branched-chain amino acid aminotransferase: KB553_01980, ilvE (KB553_22480).
6) New starting compound: 2-Oxobutanoate => (S)-2-Aceto-2-hydroxybutanoate. Pyruvate + 2-Oxobutanoate <=> (S)-2-Aceto-2-hydroxybutanoate + CO2 (R08648, EC 2.2.1.6). Catalysed by acetolactate synthase I/II/III large subunit: ilvB; acetolactate synthase I/III small subunit: KB553_22495.
7) (S)-2-Aceto-2-hydroxybutanoate <=> (R)-3-Hydroxy-3-methyl-2-oxopentanoate (R05069, EC 1.1.1.86). Catalysed by ketol-acid reductoisomerase: ilvC.
8) (R)-3-Hydroxy-3-methyl-2-oxopentanoate <=> (R)-2,3-Dihydroxy-3-methylpentanoate. (R)-2,3-Dihydroxy-3-methylpentanoate + NADP+ <=> (R)-3-Hydroxy-3-methyl-2-oxopentanoate + NADPH + H+ (R05068, EC 1.1.1.86). Catalysed by ketol-acid reductoisomerase: ilvC.
9) (R)-2,3-Dihydroxy-3-methylpentanoate => (S)-3-Methyl-2-oxopentanoic acid. (R)-2,3-Dihydroxy-3-methylpentanoate <=> (S)-3-Methyl-2-oxopentanoic acid + H2O (R05070, EC 4.2.1.9). Catalysed by dihydroxy-acid dehydratase: ilvD.
10) (S)-3-Methyl-2-oxopentanoic acid => L-Isoleucine. L-Isoleucine + 2-Oxoglutarate <=> (S)-3-Methyl-2-oxopentanoic acid + L-Glutamate (R02199, EC 2.6.1.42). Catalysed by branched-chain amino acid aminotransferase: KB553_01980, ilvE.

[Reaction sequence 2]
1) 3-Methyl-2-oxobutanoic acid + Acetyl-CoA => alpha-Isopropylmalate. alpha-Isopropylmalate + CoA <=> Acetyl-CoA + 3-Methyl-2-oxobutanoic acid + H2O (R01213, EC 2.3.3.13). Catalysed by 2-isopropylmalate synthase: KB553_03335.
2) alpha-Isopropylmalate <=> (2R,3S)-3-Isopropylmalate. alpha-Isopropylmalate <=> 2-Isopropylmaleate + H2O (R03968, EC 4.2.1.33). Catalysed by 3-isopropylmalate/(R)-2-methylmalate dehydratase large subunit: leuC (KB553_03340); 3-isopropylmalate/(R)-2-methylmalate dehydratase small subunit: leuD (KB553_03345). Then: (2R,3S)-3-Isopropylmalate <=> 2-Isopropylmaleate + H2O (R04001, EC 4.2.1.33). Catalysed by 3-isopropylmalate/(R)-2-methylmalate dehydratase large subunit: leuC; 3-isopropylmalate/(R)-2-methylmalate dehydratase small subunit: leuD.
3) (2R,3S)-3-Isopropylmalate => 4-Methyl-2-oxopentanoate. (2R,3S)-3-Isopropylmalate + NAD+ <=> (2S)-2-Isopropyl-3-oxosuccinate + NADH + H+ (R04426, EC 1.1.1.85). Catalysed by 3-isopropylmalate dehydrogenase: leuB (KB553_03350). Then: 4-Methyl-2-oxopentanoate + CO2 <=> (2S)-2-Isopropyl-3-oxosuccinate (R01652). Non-enzymatic.

[Reaction sequence 3 (genes listed for only part of it)]
1) Pyruvate => (R)-2-Methylmalate. Reaction R07399. No gene is listed for this step.
2) (R)-2-Methylmalate => 2-Methylmaleate. (R)-2-Methylmalate <=> 2-Methylmaleate + H2O (R03896, EC 4.2.1.35). Catalysed by 3-isopropylmalate/(R)-2-methylmalate dehydratase large subunit: leuC; 3-isopropylmalate/(R)-2-methylmalate dehydratase small subunit: leuD.
3) 2-Methylmaleate => D-erythro-3-Methylmalate. 2-Methylmaleate + H2O <=> D-erythro-3-Methylmalate (R03898, EC 4.2.1.35). Catalysed by 3-isopropylmalate/(R)-2-methylmalate dehydratase large subunit: leuC; 3-isopropylmalate/(R)-2-methylmalate dehydratase small subunit: leuD.
4) D-erythro-3-Methylmalate => 2-Oxobutanoate. 2-Oxobutanoate + CO2 + NADH + H+ <=> D-erythro-3-Methylmalate + NAD+ (R00994, EC 1.1.1.85). Catalysed by 3-isopropylmalate dehydrogenase: leuB.

[Further reactions]
- L-Threonine => 2-Oxobutanoate. L-Threonine <=> 2-Oxobutanoate + Ammonia (R00996, EC 4.3.1.19). Catalysed by threonine dehydratase: ilvA (KB553_22505).
- L-Leucine <=> 4-Methyl-2-oxopentanoate. L-Leucine + 2-Oxoglutarate <=> 4-Methyl-2-oxopentanoate + L-Glutamate (R01090, EC 2.6.1.42). Catalysed by branched-chain amino acid aminotransferase: KB553_01980, ilvE.

The pathway described above: Valine, leucine and isoleucine biosynthesis - Chryseobacterium rhizoplanae
KEGG pathway crhi00290
Class: Metabolism > Amino acid metabolism

[Modules complete in this genome]
- Valine/isoleucine biosynthesis, pyruvate => valine / 2-oxobutanoate => isoleucine (M00019)
- Isoleucine biosynthesis, threonine => 2-oxobutanoate => isoleucine (M00570)
- Leucine biosynthesis, 2-oxoisovalerate => 2-oxoisocaproate (M00432)
